MapMan bin: Cell wall organisation > lignin > monolignol glycosylation and deglycosylation > coniferin beta-glucosidase
Species: Salvia bowleyana
Database: MapMan bin assignment (PLAZA 5.0)
Identifier: 21.6.3.2
Parent bin: Cell wall organisation > lignin > monolignol glycosylation and deglycosylation

Genes assigned to this bin (1):
- SalBow7G0153
